AGORA2 Corynebacterium provencense DSM 101074: Unassigned
Organism: Corynebacterium provencense DSM 101074
4 reactions and 3 genes.

- H+ + Oxaloacetate => CO2 + Pyruvate in the cytosol. Oxaloacetate Decarboxylase (EC 1.1.1.38, 1.1.1.40, 4.1.1.-, 4.1.1.3), encoded by BN3906_RS00940. KEGG R00219; MetaNetX MNXR102097.
- ATP + D-glycerate => 3-Phospho-D-glycerate + ADP + H+ in the cytosol. ATP:(R)-Glycerate 3-Phosphotransferase Ec:2.7.1.31, encoded by BN3906_RS13255. MetaNetX MNXR2756.
- Isocitrate + NADP+ <=> oxalatosuccinate(3-) + H+ + NADPH in the cytosol. Isocitrate:NADP+ Oxidoreductase (Decarboxylating) Ec:1.1.1.42, encoded by BN3906_RS02835. KEGG R01899; MetaNetX MNXR105340.
- oxalatosuccinate(3-) + H+ => 2-Oxoglutarate + CO2 in the cytosol. Oxalosuccinate:NADP+ Oxidoreductase (Decarboxylating) Ec:1.1.1.42, encoded by BN3906_RS02835. KEGG R00268; MetaNetX MNXR105305.